Gluconeogenesis in Corynebacterium doosanense CAU 212 = DSM 45436

Class: Carbohydrate biosynthesis. Proteins placed by automatic annotation (unreviewed entries).

Member: phosphoenolpyruvate carboxykinase (GTP) (EC 4.1.1.32). Genes: pckG (CDOO_12505, A0A097IIN7)
  oxaloacetate + GTP = phosphoenolpyruvate + GDP + CO2 [RHEA:10388]
Member: fructose-bisphosphatase (EC 3.1.3.11). Genes: glpX (CDOO_04900, A0A097IEW1)
  beta-D-fructose 1,6-bisphosphate + H2O = beta-D-fructose 6-phosphate + phosphate [RHEA:11064]
Member: glucose-6-phosphate isomerase (EC 5.3.1.9). Genes: pgi (CDOO_04190, A0A097IEH9)
  alpha-D-glucose 6-phosphate = beta-D-fructose 6-phosphate [RHEA:11816]
Member: triose-phosphate isomerase (EC 5.3.1.1). Genes: tpiA (CDOO_07615, A0A097IG89)
  D-glyceraldehyde 3-phosphate = dihydroxyacetone phosphate [RHEA:18585]
Member: pyruvate carboxylase (EC 6.4.1.1). Genes: CDOO_03470 (A0A097IE44)
  hydrogencarbonate + pyruvate + ATP = oxaloacetate + ADP + phosphate + H(+) [RHEA:20844]
